Urea degradation in Sporormia fimetaria CBS 119925

Class: Nitrogen metabolism. Proteins placed by automatic annotation (unreviewed entries).

Other members. Genes: M011DRAFT_464108 (A0A6A6VL80)
